Organism: Zea mays Ms71
Source: MaizeGDB_E2P2_Ms71 E2P2 pathway table (computationally predicted pathway/genome database)

Steps:
1. a long-chain fatty acid + coenzyme A + ATP => a long-chain fatty acyl-CoA + diphosphate + AMP (EC 6.2.1.3)
   enzyme: long-chain-fatty-acid--CoA ligase, encoded by Zm00035ab011300, Zm00035ab096210, Zm00035ab122380, Zm00035ab133300, Zm00035ab157310, Zm00035ab161700, Zm00035ab161850, Zm00035ab163100, Zm00035ab202380, Zm00035ab203130, Zm00035ab207280, Zm00035ab208550, Zm00035ab216910, Zm00035ab379110, Zm00035ab390620, Zm00035ab419880, Zm00035ab423080, Zm00035ab427150, Zm00035ab433340, Zm00035ab451340, Zm00035ab453260, Zm00035ab454970

Genes (22): Zm00035ab011300, Zm00035ab096210, Zm00035ab122380, Zm00035ab133300, Zm00035ab157310, Zm00035ab161700, Zm00035ab161850, Zm00035ab163100, Zm00035ab202380, Zm00035ab203130, Zm00035ab207280, Zm00035ab208550, Zm00035ab216910, Zm00035ab379110, Zm00035ab390620, Zm00035ab419880, Zm00035ab423080, Zm00035ab427150, Zm00035ab433340, Zm00035ab451340, Zm00035ab453260, Zm00035ab454970

Pathway name: long-chain fatty acid activation

Identifier: PWY-5143
Synonyms: long-chain acyl-CoA synthetase pathway
Pathway class: Metabolite Activation; Fatty Acid and Lipid Biosynthesis
Evidence in the reference record: experimental

Summary (from the reference record of this pathway):
Acyl-CoA synthetases (ACS) are important in intracellular movements of fatty acids. Intracellular membranes are generally barriers of acyl-CoAs, thus fatty acid transport involves the generation of free fatty acids and subsequent activation to acyl-CoAs after crossing the membrane. Acyl-CoAs are substrates for the biosynthesis of seed storage lipids, membrane lipids, wax, cutin and suberin. In plant cells, ACS activity has been detected in plastids, oil bodies, peroxisomes, mitochondria, and the ER. The Arabidopsis genome has nine functional genes encoding acyl-CoA synthetase[PMID 12177484]. Genetic and biochemical evidence have sorted physiological roles for some of them. The plastidial LACS9 contributes to the activation of de novo synthesized fatty acids during their exporting from the chloroplast[PMID 12177483]. LACS6 and LACS7 are peroxisome-localized and are involved in fatty acids beta-oxidation (fatty acid β-oxidation II (peroxisome)) in the peroxisome[PMID 12366803]. LACS2 is required for cutin biosynthesis (cutin biosynthesis). LACS2 was shown to activate the cutin monomer 16-hydroxypalmitate[PMID 14973169]. The resulted 16-hydroxypalmitoyl-CoA is a substrate for the second hydroxylation to yield another cutin monomer 10,16-dihydroxypalmitate.
